N(7)-methylguanine-tRNA biosynthesis in Fodinibius salinus

Class: tRNA modification. Proteins placed by automatic annotation (unreviewed entries).

Member: tRNA (guanine(46)-N(7))-methyltransferase (EC 2.1.1.33). Genes: trmB (LX73_2114, A0A5D3YHQ8)
  guanosine(46) in tRNA + S-adenosyl-L-methionine = N(7)-methylguanosine(46) in tRNA + S-adenosyl-L-homocysteine [RHEA:42708]
